MapMan bin: Cell cycle organisation > mitosis and meiosis > meiotic recombination > meiotic double strand break initiation > meiotic topoisomerase-VI complex > accessory component RHL1
Species: Aquilegia oxysepala
Database: MapMan bin assignment (PLAZA 5.0)
Identifier: 13.3.5.2.1.4
Parent bin: Cell cycle organisation > mitosis and meiosis > meiotic recombination > meiotic double strand break initiation > meiotic topoisomerase-VI complex

Genes assigned to this bin (1):
- Aqoxy3G04297
